FAD biosynthesis in Halothiobacillus neapolitanus c2

Class: Cofactor biosynthesis. Proteins placed by automatic annotation (unreviewed entries).

Sub-pathway: FAD from FMN
Step 1 of 1: FAD synthase (EC 2.7.7.2); riboflavin kinase (EC 2.7.1.26). Genes: Hneap_0200 (D0KWR6)
  FMN + ATP + H(+) = FAD + diphosphate [RHEA:17237]
  riboflavin + ATP = FMN + ADP + H(+) [RHEA:14357]
